One subsystem of EMBL GEMs Chryseobacterium halperniae LMG 24401, a genome-scale metabolic model of Chryseobacterium halperniae LMG 24401: 14 reactions and 8 genes.
The model file names no subsystems; reactions are grouped by the subsystem or pathway that their identifiers have in BiGG, VMH, KEGG or MetaCyc, so a group may be only a fragment of its pathway.

1. 1,4-alpha-D-glucan transport via diffusion (extracellular to periplasm) irreversible, EC 2.4.1.161
   1,4-alpha-D-glucan [extracellular space] => 1,4-alpha-D-glucan [periplasm]

2. 4-hydroxybenzaldehyde transport via diffusion (extracellular to periplasm)
   4-Hydroxybenzaldehyde [extracellular space] <=> 4-Hydroxybenzaldehyde [periplasm]
   Genes: WP_034972739.1 or WP_034978226.1

3. Arsenate transporter (extracellular to periplasm)
   Arsenate [extracellular space] <=> Arsenate [periplasm]
   Genes: WP_034972739.1 or WP_034978226.1

4. Benzoate transport via diffusion (extracellular to periplasm)
   Benzoate [extracellular space] <=> Benzoate [periplasm]
   Genes: WP_034972739.1 or WP_034978226.1

5. Fe-enterobactin transport via ton system (extracellular)
   Fe-enterobactin [extracellular space] + H+ [periplasm] => H+ [cytosol] + Fe-enterobactin [periplasm]

6. Guanine transport via diffusion (extracellular to periplasm)
   Guanine [extracellular space] <=> Guanine [periplasm]
   Genes: WP_034972739.1 or WP_034978226.1

7. 4-hydroxyphenylacetate transport via diffusion (extracellular to periplasm)
   4-Hydroxyphenylacetate [extracellular space] <=> 4-Hydroxyphenylacetate [periplasm]
   Genes: WP_034976920.1

8. Isobutyrate transport via diffusion (extracellular to periplasm)
   Isobutyrate [extracellular space] <=> Isobutyrate [periplasm]
   Genes: WP_034972739.1 or WP_034978226.1

9. Protoheme transport irreversible out via diffusion (periplasm to extracellular)
   Protoheme [periplasm] => Protoheme [extracellular space]

10. Toluene  outer membrane porin transport
   Toluene [extracellular space] <=> Toluene [periplasm]
   Genes: WP_034972739.1 or WP_034978226.1

11. Novobiocin transport via diffusion (extracellular to periplasm)
   Novobiocin [extracellular space] <=> Novobiocin [periplasm]
   Genes: none (spontaneous)

12. Novobiocin transport via TolC system
   H+ [periplasm] + Novobiocin [periplasm] => H+ [cytosol] + Novobiocin [extracellular space]
   Genes: (WP_034975235.1 and WP_034976903.1 and WP_034978374.1) or (WP_034976113.1 and WP_034976903.1 and WP_034978371.1) or (WP_034976903.1 and WP_034978371.1 and WP_034978374.1)

13. Rifampin transport via diffusion (extracellular to periplasm)
   Rifampin [extracellular space] <=> Rifampin [periplasm]
   Genes: none (spontaneous)

14. Rifampin transport via TolC system
   H+ [periplasm] + Rifampin [periplasm] => H+ [cytosol] + Rifampin [extracellular space]
   Genes: (WP_034975235.1 and WP_034976903.1 and WP_034978374.1) or (WP_034976113.1 and WP_034976903.1 and WP_034978371.1) or (WP_034976903.1 and WP_034978371.1 and WP_034978374.1)

Genes: WP_034972739.1, WP_034978226.1, WP_034976920.1, WP_034975235.1, WP_034976903.1, WP_034978374.1, WP_034976113.1, WP_034978371.1

Subsystem: Transport, Outer Membrane